Malonyl-CoA biosynthesis in Pararhodospirillum oryzae

Class: Lipid metabolism. Proteins placed by automatic annotation (unreviewed entries).

Sub-pathway: malonyl-CoA from acetyl-CoA
Step 1 of 1: biotin carboxylase (EC 6.3.4.14). Genes: ROR02_06670 (A0A512H4Z4)
  N(6)-biotinyl-L-lysyl-[protein] + hydrogencarbonate + ATP = N(6)-carboxybiotinyl-L-lysyl-[protein] + ADP + phosphate + H(+) [RHEA:13501]
Step 1 of 1: acetyl-CoA carboxytransferase (EC 2.1.3.15). Genes: accD (ROR02_19420, A0A512H8N9), accA (ROR02_21260, A0A512H962)
  N(6)-carboxybiotinyl-L-lysyl-[protein] + acetyl-CoA = N(6)-biotinyl-L-lysyl-[protein] + malonyl-CoA [RHEA:54728]
